UDP-N-acetyl-alpha-D-glucosamine biosynthesis in Usitatibacter palustris

Class: Nucleotide-sugar biosynthesis. Proteins placed by automatic annotation (unreviewed entries).

Sub-pathway: UDP-N-acetyl-alpha-D-glucosamine from N-acetyl-alpha-D-glucosamine 1-phosphate
Step 1 of 1: UDP-N-acetylglucosamine diphosphorylase (EC 2.7.7.23); glucosamine-1-phosphate N-acetyltransferase (EC 2.3.1.157). Genes: glmU (DSM104440_03794, A0A6M4HFZ2)
  N-acetyl-alpha-D-glucosamine 1-phosphate + UTP + H(+) = UDP-N-acetyl-alpha-D-glucosamine + diphosphate [RHEA:13509]
  alpha-D-glucosamine 1-phosphate + acetyl-CoA = N-acetyl-alpha-D-glucosamine 1-phosphate + CoA + H(+) [RHEA:13725]
